A KEGG organism pathway
Organism: Malaciobacter canalis (Prokaryotes > Bacteria > Campylobacterota > Malaciobacter)
Derived from the reference map by orthology, which does not show that the pathway is active here.

Genes
- ACAN_1855: RND family efflux system, outer membrane channel protein, TolC family [K12340]
- ACAN_0799: RND family efflux system, outer membrane channel protein, TolC family [K12340]
- ACAN_1245: RND family efflux system, outer membrane channel protein, TolC family [K12340]
- ACAN_1666: RND family efflux system, outer membrane channel protein, TolC family [K12340]
- ACAN_0199: type II secretion/transformation system, D protein [K02453]
- ACAN_2150: type II secretion/transformation system, F protein [K02455]
- ACAN_0860: type II secretion/transformation system, G protein [K02456]
- ACAN_2151: type II secretion/transformation system, E protein [K02454; EC 7.4.2.8]
- secD (ACAN_0542): protein-export membrane protein SecD [K03072]
- secF (ACAN_0543): protein-export membrane protein SecF [K03074]
- secE (ACAN_2331): preprotein translocase SecYEG, SecE subunit [K03073]
- secG (ACAN_2748): preprotein translocase SecYEG, SecG subunit [K03075]
- secY (ACAN_0998): preprotein translocase SecYEG, SecY subunit [K03076]
- yajC (ACAN_0541): preprotein translocase subunit YajC [K03210]
- oxaA (ACAN_2107): membrane protein insertase, YidC/Oxa1 family [K03217]
- secA (ACAN_1641): preprotein translocase, SecA subunit [K03070; EC 7.4.2.8]
- ftsY (ACAN_1804): cell division protein FtsY [K03110]
- ffh (ACAN_2283): signal recognition particle protein [K03106; EC 3.6.5.4]
- ACAN_0334: twin arginine translocation system, TatA/E family protein [K03116]
- tatB (ACAN_1574): twin arginine translocation system, TatB protein [K03117]
- tatC (ACAN_1575): twin arginine translocation system, TatC protein [K03118]
- tssI2 (ACAN_1459): type VI secretion system, syringe needle protein [K11904]
- tssI1 (ACAN_0397): type VI secretion system, syringe needle protein [K11904]
- tssD (ACAN_1458): type VI secretion system, inner tube protein [K11903]
- tssJ (ACAN_1452): type VI secretion system, membrane platform protein [K11906]
- tssM (ACAN_1455): type VI secretion system, membrane platform protein [K11891]
- tssL (ACAN_1454): type VI secretion system, membrane platform protein [K11892]
- tssH (ACAN_1450): type VI secretion system, ClpV1 family ATPase TssH [K11907]

Name of this pathway: Bacterial secretion system - Malaciobacter canalis
KEGG pathway acaa03070
Class: Environmental Information Processing > Membrane transport
